Pathway: Lysine biosynthesis - Fructilactobacillus hinvesii
KEGG pathway fhin00300
Organism: Fructilactobacillus hinvesii (Prokaryotes > Bacteria > Bacilli > Fructilactobacillus)
The steps and any description are KEGG's general ones. This genome's genes are matched to them by orthology.
Class: Metabolism > Amino acid metabolism

Lysine biosynthesis, acetyl-DAP pathway, aspartate => lysine (module M00525, partly present):
1. L-Aspartate => 4-Phospho-L-aspartate. ATP + L-Aspartate <=> ADP + 4-Phospho-L-aspartate (R00480, EC 2.7.2.4). Catalysed by aspartate kinase: M3M39_01010.
2. 4-Phospho-L-aspartate => L-Aspartate 4-semialdehyde. L-Aspartate 4-semialdehyde + Orthophosphate + NADP+ <=> 4-Phospho-L-aspartate + NADPH + H+ (R02291, EC 1.2.1.11). Catalysed by aspartate-semialdehyde dehydrogenase: M3M39_00980.
3. L-Aspartate 4-semialdehyde => (2S,4S)-4-Hydroxy-2,3,4,5-tetrahydrodipicolinate. L-Aspartate 4-semialdehyde + Pyruvate <=> (2S,4S)-4-Hydroxy-2,3,4,5-tetrahydrodipicolinate + H2O (R10147, EC 4.3.3.7). Catalysed by 4-hydroxy-tetrahydrodipicolinate synthase: dapA (M3M39_00990).
4. (2S,4S)-4-Hydroxy-2,3,4,5-tetrahydrodipicolinate => 2,3,4,5-Tetrahydrodipicolinate. 2,3,4,5-Tetrahydrodipicolinate + NAD+ + H2O <=> (2S,4S)-4-Hydroxy-2,3,4,5-tetrahydrodipicolinate + NADH + H+ (R04198, EC 1.17.1.8). Catalysed by 4-hydroxy-tetrahydrodipicolinate reductase: dapB (M3M39_00985). Alternatively: 2,3,4,5-Tetrahydrodipicolinate + NADP+ + H2O <=> (2S,4S)-4-Hydroxy-2,3,4,5-tetrahydrodipicolinate + NADPH + H+ (R04199, EC 1.17.1.8). Catalysed by 4-hydroxy-tetrahydrodipicolinate reductase: dapB.
5. 2,3,4,5-Tetrahydrodipicolinate => N-Acetyl-L-2-amino-6-oxopimelate. Reaction R04364. No gene is listed for this step.
6. N-Acetyl-L-2-amino-6-oxopimelate => N6-Acetyl-LL-2,6-diaminoheptanedioate. N6-Acetyl-LL-2,6-diaminoheptanedioate + 2-Oxoglutarate <=> N-Acetyl-L-2-amino-6-oxopimelate + L-Glutamate (R04467, EC 2.6.1.-). Catalysed by aminotransferase: M3M39_02885, M3M39_03470, M3M39_04135.
7. N6-Acetyl-LL-2,6-diaminoheptanedioate <=> LL-2,6-Diaminoheptanedioate. N6-Acetyl-LL-2,6-diaminoheptanedioate + H2O <=> Acetate + LL-2,6-Diaminoheptanedioate (R02733, EC 3.5.1.47). Catalysed by N-acetyldiaminopimelate deacetylase: M3M39_00995.
8. LL-2,6-Diaminoheptanedioate <=> meso-2,6-Diaminoheptanedioate (R02735, EC 5.1.1.7). Catalysed by diaminopimelate epimerase: dapF (M3M39_01015).
9. meso-2,6-Diaminoheptanedioate => L-Lysine. meso-2,6-Diaminoheptanedioate <=> L-Lysine + CO2 (R00451, EC 4.1.1.20). Catalysed by diaminopimelate decarboxylase: lysA (M3M39_01005).

Lysine biosynthesis, succinyl-DAP pathway, aspartate => lysine (module M00016, partly present):
1. L-Aspartate => 4-Phospho-L-aspartate. Reaction R00480 (M3M39_01010), as in step 1 of module M00525.
2. 4-Phospho-L-aspartate => L-Aspartate 4-semialdehyde. Reaction R02291 (M3M39_00980), as in step 2 of module M00525.
3. L-Aspartate 4-semialdehyde => (2S,4S)-4-Hydroxy-2,3,4,5-tetrahydrodipicolinate. Reaction R10147 (dapA), as in step 3 of module M00525.
4. (2S,4S)-4-Hydroxy-2,3,4,5-tetrahydrodipicolinate => 2,3,4,5-Tetrahydrodipicolinate. Reaction R04198 (dapB), as in step 4 of module M00525. Alternatively: Reaction R04199 (dapB), as in step 4 of module M00525.
5. 2,3,4,5-Tetrahydrodipicolinate => N-Succinyl-2-L-amino-6-oxoheptanedioate. Succinyl-CoA + 2,3,4,5-Tetrahydrodipicolinate + H2O <=> CoA + N-Succinyl-2-L-amino-6-oxoheptanedioate (R04365, EC 2.3.1.117). Catalysed by 2,3,4,5-tetrahydropyridine-2,6-dicarboxylate N-succinyltransferase: dapD (M3M39_01000).
6. N-Succinyl-2-L-amino-6-oxoheptanedioate <=> N-Succinyl-LL-2,6-diaminoheptanedioate. Reaction R04475. No gene is listed for this step.
7. N-Succinyl-LL-2,6-diaminoheptanedioate => LL-2,6-Diaminoheptanedioate. N-Succinyl-LL-2,6-diaminoheptanedioate + H2O <=> Succinate + LL-2,6-Diaminoheptanedioate (R02734, EC 3.5.1.18). Catalysed by succinyl-diaminopimelate desuccinylase: M3M39_00780, M3M39_04235, M3M39_06540.
8. LL-2,6-Diaminoheptanedioate <=> meso-2,6-Diaminoheptanedioate. Reaction R02735 (dapF), as in step 8 of module M00525.
9. meso-2,6-Diaminoheptanedioate => L-Lysine. Reaction R00451 (lysA), as in step 9 of module M00525.

Further reactions:
* 2-Oxoadipate <=> L-2-Aminoadipate. L-2-Aminoadipate + 2-Oxoglutarate <=> 2-Oxoadipate + L-Glutamate (R01939, EC 2.6.1.39). Catalysed by 2-aminoadipate transaminase: M3M39_02100.
* meso-2,6-Diaminoheptanedioate => UDP-N-acetylmuramoyl-L-alanyl-gamma-D-glutamyl-meso-2,6-diaminopimelate. ATP + UDP-N-acetylmuramoyl-L-alanyl-D-glutamate + meso-2,6-Diaminoheptanedioate <=> ADP + Orthophosphate + UDP-N-acetylmuramoyl-L-alanyl-gamma-D-glutamyl-meso-2,6-diaminopimelate (R02788, EC 6.3.2.13). Catalysed by UDP-N-acetylmuramoyl-L-alanyl-D-glutamate--2,6-diaminopimelate ligase: M3M39_05740.
* UDP-N-acetylmuramoyl-L-alanyl-gamma-D-glutamyl-meso-2,6-diaminopimelate => UDP-N-acetylmuramoyl-L-alanyl-D-glutamyl-6-carboxy-L-lysyl-D-alanyl-D-alanine. ATP + UDP-N-acetylmuramoyl-L-alanyl-gamma-D-glutamyl-meso-2,6-diaminopimelate + D-Alanyl-D-alanine <=> ADP + Orthophosphate + UDP-N-acetylmuramoyl-L-alanyl-D-glutamyl-6-carboxy-L-lysyl-D-alanyl-D-alanine (R04617, EC 6.3.2.10). Catalysed by UDP-N-acetylmuramoyl-tripeptide--D-alanyl-D-alanine ligase: M3M39_07270.
* L-Homoserine <=> L-Aspartate 4-semialdehyde. L-Homoserine + NAD+ <=> L-Aspartate 4-semialdehyde + NADH + H+ (R01773, EC 1.1.1.3). Catalysed by homoserine dehydrogenase: M3M39_03165.
* L-Homoserine <=> L-Aspartate 4-semialdehyde. L-Homoserine + NADP+ <=> L-Aspartate 4-semialdehyde + NADPH + H+ (R01775, EC 1.1.1.3). Catalysed by homoserine dehydrogenase: M3M39_03165.
